UMP biosynthesis via salvage pathway in Phoenix dactylifera

Class: Pyrimidine metabolism. Proteins placed by automatic annotation (unreviewed entries).

Sub-pathway: UMP from uridine
Step 1 of 1: uridine/cytidine kinase (EC 2.7.1.48). Genes: LOC103710575 (A0A8B7C9T0), LOC103716149 (A0A8B7CMD0), LOC103717463 (A0A8B9AHQ9)
  uridine + ATP = UMP + ADP + H(+) [RHEA:16825]
  cytidine + ATP = CMP + ADP + H(+) [RHEA:24674]
Step 1 of 1: uridine/cytidine kinase (EC 2.7.1.48). Genes: LOC103717463 (A0A8B7CQB3)
  cytidine + ATP = CMP + ADP + H(+) [RHEA:24674]
  uridine + ATP = UMP + ADP + H(+) [RHEA:16825]

Not placed at a step:
Other members. Genes: LOC103697537 (A0A8B7BIH1), LOC103704124 (A0A8B7BU98), LOC103717463 (A0A8B8JAI8)
